Organism: Streptomyces lasalocidi. Proteins placed by automatic annotation (unreviewed entries).

Sub-pathway: 2-dehydro-3-deoxy-D-gluconate from pectin
Step 1 of 5: pectinesterase (EC 3.1.1.11). Genes: E4U91_08435 (A0A4U5WE87)
  [(1->4)-alpha-D-galacturonosyl methyl ester](n) + n H2O = [(1->4)-alpha-D-galacturonosyl](n) + n methanol + n H(+) [RHEA:22380]

Pathway: pectin degradation (glycan metabolism) in Streptomyces lasalocidi.
